# Achromobacter mucicolens DMF-4

Carbohydrate-active enzymes of this genome, by CAZy family (locus or protein name [GenBank protein]).
Taxonomy ID: 1389922
Lineage: cellular organisms; Bacteria; Pseudomonadati; Pseudomonadota; Betaproteobacteria; Burkholderiales; Alcaligenaceae; Achromobacter
Glycoside Hydrolases (GH) in 24 proteins; GlycosylTransferases (GT) in 47 proteins; Polysaccharide Lyases (PL) in 1 proteins; Carbohydrate Esterases (CE) in 1 proteins; Carbohydrate-Binding Modules (CBM) in 7 proteins

GH1
  PE062_00350 [WBX89130.1]
GH3
  PE062_13970 (NagZ) [WBX86584.1]
GH13
  PE062_09690 (TreS) [WBX91736.1]
  PE062_09665 (TreY) [WBX90880.1]
  PE062_09695 [WBX90885.1]
GH15
  PE062_08765 [WBX90710.1]
GH19
  PE062_12130 [WBX91353.1]
GH23
  PE062_17135 [WBX87165.1]
  PE062_22515 [WBX91853.1]
  PE062_26565 [WBX88924.1]
GH23+CBM50+CBM50
  PE062_27030 [WBX89010.1]
GH31
  PE062_00210 [WBX89105.1]
GH73
  PE062_07495 (FlgJ) [WBX90468.1]
GH77
  PE062_09670 (MalQ) [WBX90881.1]
GH103
  PE062_03655 [WBX91686.1]
  PE062_03830 (MltB) [WBX89790.1]
  PE062_13625 [WBX91629.1]
GHnc
  PE062_00650 [WBX89183.1]
  PE062_14200 [WBX86627.1]
  PE062_07890 (MltG) [WBX90540.1]
  PE062_22225 [WBX88102.1]
GT2
  PE062_05070 [WBX90012.1]
  PE062_14480 [WBX86678.1]
  PE062_23150 [WBX88280.1]
  PE062_05775 [WBX90139.1]
  PE062_27100 [WBX89022.1]
  PE062_23180 [WBX88286.1]
  PE062_01260 [WBX89304.1]
  PE062_15970 [WBX86951.1]
  PE062_14495 [WBX86681.1]
  PE062_06215 [WBX90224.1]
GT4
  PE062_14505 [WBX86683.1]
  PE062_25450 [WBX88715.1]
  PE062_21805 [WBX88025.1]
  PE062_05085 [WBX90015.1]
  PE062_19790 [WBX87654.1]
  PE062_14490 [WBX86680.1]
  PE062_22485 [WBX88152.1]
  PE062_22645 [WBX88182.1]
  PE062_22950 [WBX88241.1]
  PE062_05075 [WBX90013.1]
  PE062_05060 [WBX91699.1]
  PE062_19770 [WBX87650.1]
  PE062_22965 [WBX88244.1]
  PE062_11375 [WBX91208.1]
  PE062_19780 [WBX87652.1]
  PE062_19775 [WBX87651.1]
  PE062_24960 [WBX88622.1]
  PE062_22945 [WBX88240.1]
GT5
  PE062_09700 (GlgA) [WBX90886.1]
GT9
  PE062_22905 (WaaC) [WBX88233.1]
  PE062_05100 [WBX90018.1]
GT19
  PE062_07775 (LpxB) [WBX90517.1]
GT28
  PE062_00080 (MurG) [WBX89082.1]
GT30
  PE062_22900 [WBX88232.1]
GT41
  PE062_07340 [WBX90437.1]
GT51
  PE062_23245 [WBX88298.1]
  PE062_26630 (MtgA) [WBX88935.1]
  PE062_12740 (PbpC) [WBX91470.1]
  PE062_06115 [WBX90204.1]
GT73
  PE062_05220 [WBX90034.1]
  PE062_25445 [WBX88714.1]
GT104
  PE062_14235 (EarP) [WBX86633.1]
GT119
  PE062_00075 (FtsW) [WBX89081.1]
  PE062_22295 (RodA) [WBX88115.1]
GT121
  PE062_01785 [WBX89403.1]
GTnc
  PE062_03710 [WBX89767.1]
  PE062_22955 [WBX88242.1]
PL1
  PE062_21775 [WBX91844.1]
CE11
  PE062_00110 (LpxC) [WBX89088.1]
CBM48+GH13
  PE062_09675 (TreZ) [WBX90882.1]
  PE062_09685 (GlgB) [WBX90884.1]
  PE062_09680 (GlgX) [WBX90883.1]
CBM50
  PE062_17710 [WBX87265.1]
  PE062_20630 (LysM) [WBX87810.1]
  PE062_08965 [WBX90748.1]